GMP biosynthesis in Caulochytrium protostelioides

Class: Purine metabolism. Proteins placed by automatic annotation (unreviewed entries).

Sub-pathway: GMP from XMP (L-Gln route)
Step 1 of 1: GMP synthase (glutamine-hydrolyzing) (EC 6.3.5.2). Genes: CXG81DRAFT_24161 (A0A4P9XDD0)
  XMP + L-glutamine + ATP + H2O = GMP + L-glutamate + AMP + diphosphate + 2 H(+) [RHEA:11680]
